L-methionine biosynthesis via de novo pathway in Aquisphaera giovannonii

Class: Amino-acid biosynthesis. Proteins placed by automatic annotation (unreviewed entries).

Sub-pathway: L-homoserine from L-aspartate
Step 1 of 3: aspartate kinase (EC 2.7.2.4). Genes: lysC (OJF2_47830, A0A5B9W6I9)
  L-aspartate + ATP = 4-phospho-L-aspartate + ADP [RHEA:23776]
Step 2 of 3: aspartate-semialdehyde dehydrogenase (EC 1.2.1.11). Genes: asd (OJF2_58260, A0A5B9WAH0)
  L-aspartate 4-semialdehyde + phosphate + NADP(+) = 4-phospho-L-aspartate + NADPH + H(+) [RHEA:24284]
Step 3 of 3: homoserine dehydrogenase (EC 1.1.1.3). Genes: hom (OJF2_17940, A0A5B9VY77)
  L-homoserine + NADP(+) = L-aspartate 4-semialdehyde + NADPH + H(+) [RHEA:15761]

Sub-pathway: L-methionine from L-homocysteine (MetH route)
Step 1 of 1: methionine synthase (EC 2.1.1.13). Genes: metH (OJF2_53970, A0A5B9W7Z4)
  (6S)-5-methyl-5,6,7,8-tetrahydrofolate + L-homocysteine = (6S)-5,6,7,8-tetrahydrofolate + L-methionine [RHEA:11172]

Sub-pathway: O-acetyl-L-homoserine from L-homoserine
Step 1 of 1: homoserine O-acetyltransferase (EC 2.3.1.31). Genes: metX_1 (OJF2_04440, A0A5B9VVL7)
  L-homoserine + acetyl-CoA = O-acetyl-L-homoserine + CoA [RHEA:13701]
